Histidine metabolism - Bradyrhizobium roseum
KEGG pathway bros00340
Organism: Bradyrhizobium roseum (Prokaryotes > Bacteria > Alphaproteobacteria > Bradyrhizobium)
The steps and any description are KEGG's general ones. This genome's genes are matched to them by orthology.
Class: Metabolism > Amino acid metabolism

Histidine biosynthesis, PRPP => histidine (module M00026, complete in this genome)
(1) 5-Phospho-alpha-D-ribose 1-diphosphate <=> 1-(5-Phospho-D-ribosyl)-ATP. 1-(5-Phospho-D-ribosyl)-ATP + Diphosphate <=> ATP + 5-Phospho-alpha-D-ribose 1-diphosphate (R01071, EC 2.4.2.17). Catalysed by ATP phosphoribosyltransferase: hisG (QUH67_30215); ATP phosphoribosyltransferase regulatory subunit: QUH67_30210.
(2) 1-(5-Phospho-D-ribosyl)-ATP => Phosphoribosyl-AMP. 1-(5-Phospho-D-ribosyl)-ATP + H2O <=> Phosphoribosyl-AMP + Diphosphate (R04035, EC 3.6.1.31). Catalysed by phosphoribosyl-ATP pyrophosphohydrolase: QUH67_01235, hisE (QUH67_31835).
(3) Phosphoribosyl-AMP => 5-(5-Phospho-D-ribosylaminoformimino)-1-(5-phosphoribosyl)-imidazole-4-carboxamide. Phosphoribosyl-AMP + H2O <=> 5-(5-Phospho-D-ribosylaminoformimino)-1-(5-phosphoribosyl)-imidazole-4-carboxamide (R04037, EC 3.5.4.19). Catalysed by phosphoribosyl-AMP cyclohydrolase: hisI (QUH67_23640).
(4) 5-(5-Phospho-D-ribosylaminoformimino)-1-(5-phosphoribosyl)-imidazole-4-carboxamide <=> N-(5'-Phospho-D-1'-ribulosylformimino)-5-amino-1-(5''-phospho-D-ribosyl)-4-imidazolecarboxamide (R04640, EC 5.3.1.16). Catalysed by phosphoribosylformimino-5-aminoimidazole carboxamide ribotide isomerase: hisA (QUH67_01225).
(5) N-(5'-Phospho-D-1'-ribulosylformimino)-5-amino-1-(5''-phospho-D-ribosyl)-4-imidazolecarboxamide => D-erythro-1-(Imidazol-4-yl)glycerol 3-phosphate. N-(5'-Phospho-D-1'-ribulosylformimino)-5-amino-1-(5''-phospho-D-ribosyl)-4-imidazolecarboxamide + L-Glutamine <=> D-erythro-1-(Imidazol-4-yl)glycerol 3-phosphate + 1-(5'-Phosphoribosyl)-5-amino-4-imidazolecarboxamide + L-Glutamate (R04558, EC 4.3.2.10). Catalysed by imidazole glycerol-phosphate synthase subunit HisF: hisF (QUH67_01230), QUH67_25855; imidazole glycerol-phosphate synthase subunit HisH: hisH (QUH67_01220), hisH (QUH67_25860).
(6) D-erythro-1-(Imidazol-4-yl)glycerol 3-phosphate => 3-(Imidazol-4-yl)-2-oxopropyl phosphate. D-erythro-1-(Imidazol-4-yl)glycerol 3-phosphate <=> 3-(Imidazol-4-yl)-2-oxopropyl phosphate + H2O (R03457, EC 4.2.1.19). Catalysed by imidazoleglycerol-phosphate dehydratase: hisB (QUH67_01210).
(7) 3-(Imidazol-4-yl)-2-oxopropyl phosphate <=> L-Histidinol phosphate. L-Histidinol phosphate + 2-Oxoglutarate <=> 3-(Imidazol-4-yl)-2-oxopropyl phosphate + L-Glutamate (R03243, EC 2.6.1.9). Catalysed by histidinol-phosphate aminotransferase: hisC (QUH67_19540), hisC (QUH67_31340).
(8) L-Histidinol phosphate => L-Histidinol. L-Histidinol phosphate + H2O <=> L-Histidinol + Orthophosphate (R03013, EC 3.1.3.15). Catalysed by histidinol-phosphatase: hisN (QUH67_30715).
(9) L-Histidinol => L-Histidinal. L-Histidinol + NAD+ <=> L-Histidinal + NADH + H+ (R03012, EC 1.1.1.23). Catalysed by histidinol dehydrogenase: hisD (QUH67_03945).
(10) L-Histidinal => L-Histidine. L-Histidinal + H2O + NAD+ <=> L-Histidine + NADH + H+ (R01163, EC 1.1.1.23). Catalysed by histidinol dehydrogenase: hisD.

Histidine degradation, histidine => N-formiminoglutamate => glutamate (module M00045, partly present)
(1) L-Histidine => Urocanate. L-Histidine <=> Urocanate + Ammonia (R01168, EC 4.3.1.3). Catalysed by histidine ammonia-lyase: hutH (QUH67_13250).
(2) Urocanate => 4-Imidazolone-5-propanoate. 4-Imidazolone-5-propanoate <=> Urocanate + H2O (R02914, EC 4.2.1.49). Catalysed by urocanate hydratase: QUH67_13255.
(3) 4-Imidazolone-5-propanoate => N-Formimino-L-glutamate. 4-Imidazolone-5-propanoate + H2O <=> N-Formimino-L-glutamate (R02288, EC 3.5.2.7). Catalysed by imidazolonepropionase: hutI (QUH67_13245).
(4) N-Formimino-L-glutamate => N-Formyl-L-glutamate. N-Formimino-L-glutamate + H2O <=> N-Formyl-L-glutamate + Ammonia (R02286, EC 3.5.3.13). Catalysed by formimidoylglutamate deiminase: QUH67_13240.
(5) N-Formyl-L-glutamate => L-Glutamate. Reaction R00525. No gene is listed for this step.

Further reactions
* L-Histidine => Hercynine. L-Histidine + 3 S-Adenosyl-L-methionine + H+ <=> Hercynine + 3 S-Adenosyl-L-homocysteine (R01169, EC 2.1.1.44). Catalysed by L-histidine Nalpha-methyltransferase: egtD (QUH67_24465).
* Imidazole-4-acetaldehyde => Imidazole-4-acetate. Imidazole-4-acetaldehyde + NAD+ + H2O <=> Imidazole-4-acetate + NADH + H+ (R04065, EC 1.2.1.3). Catalysed by aldehyde dehydrogenase (NAD+): QUH67_06705, QUH67_26565.
* N-Methylhistamine => Methylimidazole acetaldehyde. N-Methylhistamine + H2O + Oxygen <=> Methylimidazole acetaldehyde + Ammonia + Hydrogen peroxide (R04674, EC 1.4.3.4). Catalysed by monoamine oxidase: QUH67_01465.

Compounds on the reference map, across all species
L-Glutamate; 2-Oxoglutarate; L-Aspartate; 5-Phospho-alpha-D-ribose 1-diphosphate; L-Histidine; Carnosine; Histamine; N-Formimino-L-glutamate; Urocanate; L-Histidinol; N-Formyl-L-aspartate; N-Formyl-L-glutamate; L-Histidinol phosphate; N(pi)-Methyl-L-histidine; beta-Alanyl-N(pi)-methyl-L-histidine; 3-(Imidazol-4-yl)-2-oxopropyl phosphate; L-Histidinal; 1-(5-Phospho-D-ribosyl)-ATP; Phosphoribosyl-AMP; Imidazole-4-acetate; Imidazol-5-yl-pyruvate; N-Formimino-L-aspartate; 4-Imidazolone-5-propanoate; 1-(5-Phosphoribosyl)imidazole-4-acetate; D-erythro-1-(Imidazol-4-yl)glycerol 3-phosphate; 1-(5'-Phosphoribosyl)-5-amino-4-imidazolecarboxamide; 5-(5-Phospho-D-ribosylaminoformimino)-1-(5-phosphoribosyl)-imidazole-4-carboxamide; N-(5'-Phospho-D-1'-ribulosylformimino)-5-amino-1-(5''-phospho-D-ribosyl)-4-imidazolecarboxamide; N-Methylhistamine; Imidazole-4-acetaldehyde; (1-Ribosylimidazole)-4-acetate; 4-Imidazolone-5-acetate; 4-(beta-Acetylaminoethyl)imidazole; Hydantoin-5-propionate; Imidazole lactate; Ergothioneine; Thiourocanic acid; 4-Oxoglutaramate; Hercynine; Methylimidazole acetaldehyde; Methylimidazoleacetic acid; N-Carbamyl-L-glutamate; Isoglutamine; Formylisoglutamine; Dihydrourocanate; S-(Hercyn-2-yl)-L-cysteine S-oxide; gamma-L-Glutamyl-S-(hercyn-2-yl)-L-cysteine S-oxide

Modules complete in this genome
* Histidine biosynthesis, PRPP => histidine (M00026)

Related pathways
* Pentose phosphate pathway; Purine metabolism; Alanine, aspartate and glutamate metabolism
